Organism: Brassica oleracea

Inferred computationally, by protein orthology, from the curated rice pathway; names of forms and residue numbers follow that pathway's proteins.

Steps:

Reaction 1: (-)-(4S)-limonene synthase (plastid)
Inputs: GPP
Outputs: (-)-limonene + PPi
Compartment: plastid stroma
Catalyst: LOC106326785, (4S)-limonene synthase activity (EC 4.2.3.16)
Where:
  GPP = geranyl diphosphate
  (-)-limonene = (4S)-limonene

Genes (1): LOC106326785

Name of the pathway: Monoterpene biosynthesis
Plant Reactome R-BOL-1119274; GO: monoterpene biosynthetic process (GO:0043693)

Part of: Secondary metabolism